Protein lipoylation via exogenous pathway in Bhargavaea cecembensis DSE10

Class: Protein modification. Proteins placed by automatic annotation (unreviewed entries).

Sub-pathway: protein N(6)-(lipoyl)lysine from lipoate
Step 1 of 2: lipoate--protein ligase (EC 6.3.1.20). Genes: lplJ (C772_02680, M7P480)
  L-lysyl-[lipoyl-carrier protein] + (R)-lipoate + ATP = N(6)-[(R)-lipoyl]-L-lysyl-[lipoyl-carrier protein] + AMP + diphosphate + H(+) [RHEA:49288]
